# Secondary metabolism > phenolics > flavonoid biosynthesis > polyketide/acetate pathway > enoyl-CoA hydratase (ECH)

Organism: Trochodendron aralioides
Source: MapMan bin assignment (PLAZA 5.0)

Genes assigned to this bin (2):
- TAR624G1404
- TAR626G0425

Identifier: 9.2.2.1.1
Parent bin: Secondary metabolism > phenolics > flavonoid biosynthesis > polyketide/acetate pathway
